# Inhibitor of nuclear factor kappa-B kinase subunit alpha (Chuk, UniProt Q9D2X3)

Organism: Mus musculus
EC: 2.7.11.10

## Reactions catalysed
NF-kappa-B inhibitor alpha => NF-kappa-B inhibitor alpha + Phosphate

## Reactions it takes part in
Inhibitor of nuclear factor kappa-B kinase subunit alpha + Inhibitor of nuclear factor kappa-B kinase subunit beta => Inhibitor of nuclear factor kappa-B kinase subunit alpha + Inhibitor of nuclear factor kappa-B kinase subunit beta + Phosphate; catalysed by RAC-alpha serine/threonine-protein kinase

## Regulation
akt murine thymoma viral oncogene homolog 1 activates (+) Inhibitor of nuclear factor kappa-B kinase subunit alpha
Inhibitor of nuclear factor kappa-B kinase subunit alpha activates (+) IKBKB,IKBKG,CHUK Complex
Inhibitor of nuclear factor kappa-B kinase subunit alpha activates (+) NFKB1,NFKBIA,RELA Complex with Phosphate
[Mitogen-activated protein kinase kinase kinase 14:Mitogen-activated protein kinase kinase kinase 1] activates (+) [Dual specificity phosphatase 1:Inhibitor of nuclear factor kappa-B kinase subunit alpha:Elongator complex protein 1:Inhibitor of nuclear factor kappa-B kinase subunit beta:Inhibitor of nuclear factor kappa-B kinase]
[Dual specificity phosphatase 1:Inhibitor of nuclear factor kappa-B kinase subunit alpha:Elongator complex protein 1:Inhibitor of nuclear factor kappa-B kinase subunit beta:Inhibitor of nuclear factor kappa-B kinase] activates (+) [Nuclear factor NF-kappa-B p105 subunit:NF-kappa-B inhibitor alpha]

## Function
Serine kinase that plays an essential role in the NF-kappa-B signaling pathway which is activated by multiple stimuli such as inflammatory cytokines, bacterial or viral products, DNA damages or other cellular stresses. Acts as part of the canonical IKK complex in the conventional pathway of NF-kappa-B activation and phosphorylates inhibitors of NF-kappa-B on serine residues. These modifications allow polyubiquitination of the inhibitors and subsequent degradation by the proteasome. In turn, free NF-kappa-B is translocated into the nucleus and activates the transcription of hundreds of genes involved in immune response, growth control, or protection against apoptosis. Negatively regulates the pathway by phosphorylating the scaffold protein TAXBP1 and thus promoting the assembly of the A20/TNFAIP3 ubiquitin-editing complex (composed of A20/TNFAIP3, TAX1BP1, and the E3 ligases ITCH and RNF11). Therefore, CHUK plays a key role in the negative feedback of NF-kappa-B canonical signaling to limit inflammatory gene activation. As part of the non-canonical pathway of NF-kappa-B activation, the MAP3K14-activated CHUK/IKKA homodimer phosphorylates NFKB2/p100 associated with RelB, inducing its proteolytic processing to NFKB2/p52 and the formation of NF-kappa-B RelB-p52 complexes. In turn, these complexes regulate genes encoding molecules involved in B-cell survival and lymphoid organogenesis. Participates also in the negative feedback of the non-canonical NF-kappa-B signaling pathway by phosphorylating and destabilizing MAP3K14/NIK. Within the nucleus, phosphorylates CREBBP and consequently increases both its transcriptional and histone acetyltransferase activities. Modulates chromatin accessibility at NF-kappa-B-responsive promoters by phosphorylating histones H3 at 'Ser-10' that are subsequently acetylated at 'Lys-14' by CREBBP. Additionally, phosphorylates the CREBBP-interacting protein NCOA3. Also phosphorylates FOXO3 and may regulate this pro-apoptotic transcription factor.